Mismatch repair - Zymoseptoria tritici
KEGG pathway ztr03430
Organism: Zymoseptoria tritici (Eukaryotes > Fungi > Ascomycetes > Dothideomycetes)
Genes are placed on KEGG's reference pathway by orthology. The organism may not use every step.
Class: Genetic Information Processing > Replication and repair

[Genes]
- MgHpr5 (MYCGRDRAFT_71932): hypothetical protein [K03657; EC 5.6.2.4]
- MYCGRDRAFT_48403: hypothetical protein [K10858]
- MYCGRDRAFT_75629: hypothetical protein [K08734]
- MYCGRDRAFT_98500: hypothetical protein [K08737]
- MYCGRDRAFT_72798: hypothetical protein [K08735]
- MYCGRDRAFT_45599: hypothetical protein [K08736]
- MYCGRDRAFT_50452: hypothetical protein [K08739]
- MYCGRDRAFT_32502: hypothetical protein [K10754]
- MYCGRDRAFT_100072: replication factor C subunit 2 [K10755]
- MYCGRDRAFT_76271: replication factor C subunit 4 [K10755]
- MYCGRDRAFT_110326: hypothetical protein [K10756]
- MYCGRDRAFT_85700: replication factor C subunit 5 [K10756]
- MYCGRDRAFT_100061: hypothetical protein [K04802]
- MYCGRDRAFT_63697: hypothetical protein [K10746; EC 3.1.-.-]
- MYCGRDRAFT_109907: hypothetical protein [K07466]
- MYCGRDRAFT_95717: hypothetical protein [K10739]
- MYCGRDRAFT_108196: hypothetical protein [K10740]
- MYCGRDRAFT_35747: DNA polymerase delta catalytic subunit [K02327; EC 2.7.7.7]
- MYCGRDRAFT_45479: hypothetical protein [K02328]
- MYCGRDRAFT_87430: hypothetical protein [K03504]
- MYCGRDRAFT_47547: hypothetical protein [K03505]
- MYCGRDRAFT_31749: hypothetical protein [K10747; EC 6.5.1.1, 6.5.1.6, 6.5.1.7]
